2711221.3 (emmamglass/ProbioticsAndWomensHealth): Sphingolipid metabolism
Organism: Vibrio ziniensis
3 reactions and 10 genes.
The model file names no subsystems; reactions are grouped by the subsystem or pathway that their identifiers have in BiGG, VMH, KEGG or MetaCyc, so a group may be only a fragment of its pathway.
Gene identifiers with a prefix, such as alh:G6N82_04650, appear to be sequence matches in KEGG and can belong to other species.

- Sulfatide + H2O <=> Cerebroside + Sulfate + H+ in the cytosol. Sulfatide sulfohydrolase (EC 3.1.6.1, 3.1.6.8), encoded by alh:G6N82_04650 or fnk:E1750_03410 or bsau:DWV08_16075 or pvo:PVOR_18444 or vir:X953_15095.
- 5-acetamido-3,5-dideoxy-D-glycero-beta-D-galacto-non-2-ulopyranosonate + Cerebroside <=> GM4 + H2O in the cytosol. Acylneuraminyl hydrolase (EC 3.2.1.18), encoded by grw:FTO74_06220.
- LacCer + H2O <=> alpha-D-Galactose + Glucocerebroside in the cytosol. R06099 (EC 3.2.1.23), encoded by vsh:BSZ05_09825 or lrs:PX52LOC_03356 or tsa:AciPR4_1526 or sphe:GFH32_12385.

Genes: alh:G6N82_04650, fnk:E1750_03410, bsau:DWV08_16075, pvo:PVOR_18444, vir:X953_15095, vsh:BSZ05_09825, lrs:PX52LOC_03356, tsa:AciPR4_1526, sphe:GFH32_12385, grw:FTO74_06220